Hexose metabolism in Streptomyces mutabilis

Class: Carbohydrate metabolism. Proteins placed by automatic annotation (unreviewed entries).

Member: aldose 1-epimerase (EC 5.1.3.3). Genes: FM21_06230 (A0A086N3J1), FM21_06295 (A0A086N3K4)
  alpha-D-glucose = beta-D-glucose [RHEA:10264]
